adenosine ribonucleotides de novo biosynthesis

Organism: Eucalyptus grandis
Source: EgrandisCyc enzyme list, placed on PMN pathways by enzyme name (computationally predicted pathway/genome database)

Reactions in order:
1. L-aspartate + IMP + GTP => adenylosuccinate + phosphate + GDP + 2 H+ (EC 6.3.4.4; ADENYLOSUCCINATE-SYNTHASE-RXN)
   enzyme: adenylosuccinate synthetase, encoded by Eucgr.A02394, Eucgr.D01341
2. adenylosuccinate => AMP + fumarate (EC 4.3.2.2; AMPSYN-RXN)
   enzyme: adenylosuccinate lyase, encoded by Eucgr.G03026
3. ATP + AMP <=> 2 ADP (EC 2.7.4.3; ADENYL-KIN-RXN)
   enzyme: adenylate kinase, encoded by Eucgr.G02788, Eucgr.F02985, Eucgr.B00131, Eucgr.J00952, Eucgr.J02317, Eucgr.L02910, Eucgr.K03197, Eucgr.C00416, Eucgr.K02740

Genes (12): Eucgr.A02394, Eucgr.D01341, Eucgr.G03026, Eucgr.G02788, Eucgr.F02985, Eucgr.B00131, Eucgr.J00952, Eucgr.J02317, Eucgr.L02910, Eucgr.K03197, Eucgr.C00416, Eucgr.K02740

Identifier: PWY-7219
Pathway class: Purine Riboucleotide De Novo Biosynthesis
Part of: superpathway of purine nucleotides de novo biosynthesis I; superpathway of adenosine nucleotides de novo biosynthesis I
Linked pathways: IMP -> Inosine-5'-phosphate Biosynthesis; L-aspartate -> L-aspartate biosynthesis; ADP -> ATP biosynthesis -> adenosine deoxyribonucleotides de novo biosynthesis I
Evidence in the reference record: experimental

Summary (from the reference record of this pathway):
The first purine nucleotide that is synthesized de novo is IMP (IMP). IMP is converted to adenylo-succinate by the enzyme adenylosuccinate synthetase, and the later is converted to the first adenosine nucleotide, AMP (AMP), by the action of adenylosuccinate lyase. AMP is phosphorylated to ADP and subsequently to ATP. The first reaction is catalyzed by adenylate kinase. Reactions that convert ADP to ATP are numerous and found in multiple pathways, including fueling pathways such as anaerobic respiration, TCA-cycle based aerobic respiration, fermentation, and glycolysis. However, a major source for this conversion is the ATP synthase complex, which is membrane bound and utilizes the proton gradient across membranes to phosphorylate ADP. This is the reaction depicted in this pathway. ADP can also be converted to the deoxy form. In bacterial systems genetic studies indicate that the majority of de novo purine biosynthetic genes are unlinked but may act as a single unit of regulation controlled by the `purR' repressor protein [PMID 2404765].
